Teichoic acid biosynthesis - Desulfoluna limicola
KEGG pathway dek00552
Organism: Desulfoluna limicola (Prokaryotes > Bacteria > Thermodesulfobacteriota > Desulfoluna)
Derived from the reference map by orthology, which does not show that the pathway is active here.
Class: Metabolism > Glycan biosynthesis and metabolism

Teichoic acids (TAs) are a class of cell surface glycopolymers found in the cell wall of Gram-positive bacteria. They are anionic polymers consisting of glycerol phosphate (GroP) or ribitol phosphate (RboP) repeat units linked by phosphodiester bonds. There are two types of teichoic acids: wall teichoic acid (WTA), which is attached to peptidoglycan by a disaccharide linkage unit, and lipoteichoic acid (LTA), which is attached to the plasma membrane by the Glc-DAG anchor. The repat units of both WTA and LTA may further be modified by glycosyl residues and/or D-alanine esters, generating structural variations.

Reactions:
- di-trans,poly-cis-Undecaprenyl diphosphate => di-trans,poly-cis-Undecaprenyl phosphate. di-trans,poly-cis-Undecaprenyl diphosphate + H2O <=> di-trans,poly-cis-Undecaprenyl phosphate + Orthophosphate (R05627, EC 3.6.1.27). Catalysed by undecaprenyl-diphosphatase: uppP (DSLASN_38590).
- UDP-N-acetyl-D-glucosamine + di-trans,poly-cis-Undecaprenyl phosphate => N-Acetyl-alpha-D-glucosaminyl-diphospho-ditrans,octacis-undecaprenol. UDP-N-acetyl-D-glucosamine + di-trans,poly-cis-Undecaprenyl phosphate <=> N-Acetyl-alpha-D-glucosaminyl-diphospho-ditrans,octacis-undecaprenol + UMP (R12859, EC 2.7.8.33). Catalysed by UDP-GlcNAc:undecaprenyl-phosphate/decaprenyl-phosphate GlcNAc-1-phosphate transferase: DSLASN_12340.
